Organism: Rattus norvegicus (translated from human by orthology)

Regulation collected from pathway and interaction resources:
A0A0G2JSI8 regulates transcription of [this gene product] [HTRIdb; PMID 20610535]
Foxp3 regulates transcription of [this gene product] [HTRIdb; PMID 20554955]

Target: Efcab5
Identifier: F1M8P4